Reactions with no subsystem in Saccharomyces cerevisiae S288C (part 17 of 21)
Subsystem of ecYeastGEM_batch (ecModels, model), a genome-scale metabolic model of Saccharomyces cerevisiae S288C. It holds 4361 reactions and 1138 genes.

3474. L-serine transport (reversible)
   H+ [cytoplasm] + L-serine [cytoplasm] -> H+ [extracellular] + L-serine [extracellular]
   Genes: AGP1 or GNP1 or AGP3 or GAP1 or DIP5 or TMS1

3475. L-threonine transport
   H+ [extracellular] + L-threonine [extracellular] -> H+ [cytoplasm] + L-threonine [cytoplasm]
   Genes: TAT1 or AGP1 or BAP3 or GNP1 or GAP1

3476. threonine transport
   L-threonine [cytoplasm] -> L-threonine [mitochondrion]
   Genes: GNP1

3477. L-threonine transport, vacuoluar
   L-threonine [cytoplasm] -> L-threonine [vacuole]
   Note: NOTES: added after the Biolog update (PR #149); L-threonine_N Source

3478. L-threonine transport, vacuoluar (reversible)
   L-threonine [vacuole] -> L-threonine [cytoplasm]
   Note: NOTES: added after the Biolog update (PR #149); L-threonine_N Source

3479. L-threonine transport (reversible)
   H+ [cytoplasm] + L-threonine [cytoplasm] -> H+ [extracellular] + L-threonine [extracellular]
   Genes: TAT1 or AGP1 or BAP3 or GNP1 or GAP1

3480. L-tryptophan transport
   H+ [extracellular] + L-tryptophan [extracellular] -> H+ [cytoplasm] + L-tryptophan [cytoplasm]
   Genes: BAP2 or TAT1 or BAP3 or GAP1 or TAT2

3481. tryptophan transport
   L-tryptophan [cytoplasm] -> L-tryptophan [mitochondrion]

3482. L-tryptophan transport (reversible)
   H+ [cytoplasm] + L-tryptophan [cytoplasm] -> H+ [extracellular] + L-tryptophan [extracellular]
   Genes: BAP2 or TAT1 or BAP3 or GAP1 or TAT2

3483. L-tyrosine transport
   H+ [vacuole] + L-tyrosine [cytoplasm] -> H+ [cytoplasm] + L-tyrosine [vacuole]
   Genes: VBA2 or AVT1

3484. L-tyrosine transport
   H+ [extracellular] + L-tyrosine [extracellular] -> H+ [cytoplasm] + L-tyrosine [cytoplasm]
   Genes: BAP2 or TAT1 or AGP1 or BAP3 or GAP1 or TAT2

3485. tyrosine transport
   L-tyrosine [cytoplasm] -> L-tyrosine [mitochondrion]

3486. tyrosine transport
   L-tyrosine [cytoplasm] -> L-tyrosine [peroxisome]

3487. tyrosine transport (reversible)
   L-tyrosine [peroxisome] -> L-tyrosine [cytoplasm]

3488. L-tyrosine transport (reversible)
   H+ [cytoplasm] + L-tyrosine [cytoplasm] -> H+ [extracellular] + L-tyrosine [extracellular]
   Genes: BAP2 or TAT1 or AGP1 or BAP3 or GAP1 or TAT2

3489. L-valine transport
   H+ [extracellular] + L-valine [extracellular] -> H+ [cytoplasm] + L-valine [cytoplasm]
   Genes: BAP2 or TAT1 or AGP1 or BAP3 or GAP1

3490. valine transport
   L-valine [cytoplasm] -> L-valine [mitochondrion]

3491. valine transport (reversible)
   L-valine [mitochondrion] -> L-valine [cytoplasm]

3492. L-valine transport (reversible)
   H+ [cytoplasm] + L-valine [cytoplasm] -> H+ [extracellular] + L-valine [extracellular]
   Genes: BAP2 or TAT1 or AGP1 or BAP3 or GAP1

3493. nicotinate transport
   nicotinate [extracellular] -> nicotinate [cytoplasm]
   Genes: TNA1

3494. nicotinate transport
   H+ [cytoplasm] + nicotinate [cytoplasm] -> H+ [mitochondrion] + nicotinate [mitochondrion]
   Note: NOTES: added after Gapfilling (PR #185); seed:rxn12806; unknown transporter

3495. nicotinate transport (reversible)
   H+ [mitochondrion] + nicotinate [mitochondrion] -> H+ [cytoplasm] + nicotinate [cytoplasm]
   Note: NOTES: added after Gapfilling (PR #185); seed:rxn12806; unknown transporter

3496. nicotinate transport (reversible)
   nicotinate [cytoplasm] -> nicotinate [extracellular]
   Genes: TNA1

3497. octadecanoate (n-C18:0) transport
   stearate [cytoplasm] -> stearate [peroxisome]
   Genes: PXA2 and PXA1

3498. octadecanoate (n-C18:0) transport (reversible)
   stearate [peroxisome] -> stearate [cytoplasm]
   Genes: PXA2 and PXA1

3499. stearate [cytoplasm] SLIME rxn
   stearate -> 0.283475 fatty acid backbone + 0.284483 C18:0 chain  (cytoplasm)
   Note: NOTES: pseudo-reaction part of the SLIMEr formalism (PR #112); units in mg/gDWh

3500. stearate transport, cytoplasm-ER membrane
   stearate [cytoplasm] -> stearate [endoplasmic reticulum membrane]

3501. stearate transport, cytoplasm-ER membrane (reversible)
   stearate [endoplasmic reticulum membrane] -> stearate [cytoplasm]

3502. octadecanoate (n-C18:0) transport, cytoplasm-lipid particle
   stearate [cytoplasm] -> stearate [lipid particle]

3503. octadecanoate (n-C18:0) transport, cytoplasm-lipid particle (reversible)
   stearate [lipid particle] -> stearate [cytoplasm]

3504. octadecanoate (n-C18:0) transport (reversible)
   stearate [cytoplasm] -> stearate [extracellular]

3505. octadecanoate (n-C18:0) transport
   stearate [extracellular] -> stearate [cytoplasm]

3506. stearate transport, cell envelope-cytoplasm (reversible)
   stearate [cytoplasm] -> stearate [cell envelope]

3507. stearate transport, cell envelope-cytoplasm
   stearate [cell envelope] -> stearate [cytoplasm]

3508. stearate transport, mitochondrial membrane-cytoplasm (reversible)
   stearate [cytoplasm] -> stearate [mitochondrial membrane]

3509. stearate transport, mitochondrial membrane-cytoplasm
   stearate [mitochondrial membrane] -> stearate [cytoplasm]

3510. pantothenate transport
   (R)-pantothenate [extracellular] + H+ [extracellular] -> (R)-pantothenate [cytoplasm] + H+ [cytoplasm]
   Genes: FEN2

3511. pantothenate transport (reversible)
   (R)-pantothenate [cytoplasm] + H+ [cytoplasm] -> (R)-pantothenate [extracellular] + H+ [extracellular]
   Genes: FEN2

3512. potassium transport
   H+ [extracellular] + potassium [extracellular] -> H+ [cytoplasm] + potassium [cytoplasm]
   Genes: NHX1 or TRK1

3513. potassium transport (reversible)
   H+ [cytoplasm] + potassium [cytoplasm] -> H+ [extracellular] + potassium [extracellular]
   Genes: NHX1 or TRK1

3514. Vacuolar cation-chloride cotransporter 1 (Vacuolar homolog of CCC family protein 1) (reversible), EC 3.6.3.7
   potassium [cytoplasm] + sodium [cytoplasm] + chloride [cytoplasm] -> sodium [vacuole] + potassium [vacuole] + chloride [vacuole]
   Genes: VHC1
   Note: NOTES: added after new annotation (PR #142)

3515. Vacuolar cation-chloride cotransporter 1 (Vacuolar homolog of CCC family protein 1), EC 3.6.3.7
   sodium [vacuole] + potassium [vacuole] + chloride [vacuole] -> potassium [cytoplasm] + sodium [cytoplasm] + chloride [cytoplasm]
   Genes: VHC1
   Note: NOTES: added after new annotation (PR #142)

3516. Anion/proton exchange transporter GEF1 (CLC protein GEF1) (ClC-A) (ClC-Y1) (Voltage-gated chloride channel) [Cleaved into: GEF1 N-terminal; GEF1 C-terminal] (reversible)
   chloride [cytoplasm] -> chloride [Golgi]
   Genes: GEF1
   Note: NOTES: added after new annotation (PR #142)

3517. Anion/proton exchange transporter GEF1 (CLC protein GEF1) (ClC-A) (ClC-Y1) (Voltage-gated chloride channel) [Cleaved into: GEF1 N-terminal; GEF1 C-terminal]
   chloride [Golgi] -> chloride [cytoplasm]
   Genes: GEF1
   Note: NOTES: added after new annotation (PR #142)

3518. chloride transport (reversible)
   chloride [cytoplasm] -> chloride [extracellular]
   Genes: BOR1
   Note: NOTES:added for BiomassUpdate (PR #174)

3519. chloride transport
   chloride [extracellular] -> chloride [cytoplasm]
   Genes: BOR1
   Note: NOTES:added for BiomassUpdate (PR #174)

3520. putrescine transport
   H+ [cytoplasm] + putrescine [extracellular] -> H+ [extracellular] + putrescine [cytoplasm]
   Genes: TPO1 or TPO4

3521. putrescine transport
   H+ [vacuole] + putrescine [cytoplasm] -> H+ [cytoplasm] + putrescine [vacuole]
   Genes: TPO1 or TPO4

3522. putrescine transport (reversible)
   H+ [cytoplasm] + putrescine [vacuole] -> H+ [vacuole] + putrescine [cytoplasm]
   Genes: TPO1 or TPO4

3523. putrescine transport (reversible)
   H+ [extracellular] + putrescine [cytoplasm] -> H+ [cytoplasm] + putrescine [extracellular]
   Genes: TPO1 or TPO4

3524. spermidine transport
   H+ [cytoplasm] + spermidine [extracellular] -> H+ [extracellular] + spermidine [cytoplasm]
   Genes: AGP2 or DUR3 or GAP1 or TPO1 or TPO4 or SAM3

3525. spermidine transport
   H+ [vacuole] + spermidine [cytoplasm] -> H+ [cytoplasm] + spermidine [vacuole]
   Genes: TPO1 or TPO4

3526. spermidine transport (reversible)
   H+ [cytoplasm] + spermidine [vacuole] -> H+ [vacuole] + spermidine [cytoplasm]
   Genes: TPO1 or TPO4

3527. spermidine transport (reversible)
   H+ [extracellular] + spermidine [cytoplasm] -> H+ [cytoplasm] + spermidine [extracellular]
   Genes: AGP2 or DUR3 or GAP1 or TPO1 or TPO4 or SAM3

3528. spermine transport
   H+ [cytoplasm] + spermine [extracellular] -> H+ [extracellular] + spermine [cytoplasm]
   Genes: TPO2 or TPO1 or TPO4 or TPO3

3529. spermine transport
   H+ [vacuole] + spermine [cytoplasm] -> H+ [cytoplasm] + spermine [vacuole]
   Genes: TPO2 or TPO1 or TPO4 or TPO3

3530. spermine transport (reversible)
   H+ [cytoplasm] + spermine [vacuole] -> H+ [vacuole] + spermine [cytoplasm]
   Genes: TPO2 or TPO1 or TPO4 or TPO3

3531. spermine transport (reversible)
   H+ [extracellular] + spermine [cytoplasm] -> H+ [cytoplasm] + spermine [extracellular]
   Genes: TPO2 or TPO1 or TPO4 or TPO3

3532. taurine transport
   taurine [cytoplasm] -> taurine [extracellular]

3533. taurine transport (reversible)
   taurine [extracellular] -> taurine [cytoplasm]

3534. trehalose transporter
   H+ [cytoplasm] + trehalose [cytoplasm] -> H+ [extracellular] + trehalose [extracellular]
   Genes: MAL11

3535. trehalose transporter (reversible)
   H+ [extracellular] + trehalose [extracellular] -> H+ [cytoplasm] + trehalose [cytoplasm]
   Genes: MAL11

3536. trehalose vacuolar transport
   trehalose [cytoplasm] -> trehalose [vacuole]

3537. trehalose vacuolar transport (reversible)
   trehalose [vacuole] -> trehalose [cytoplasm]

3538. 1-phosphatidyl-1D-myo-inositol (1-16:0, 2-16:1) [cytoplasm] SLIME rxn
   1-phosphatidyl-1D-myo-inositol (1-16:0, 2-16:1) -> 0.809028 1-phosphatidyl-1D-myo-inositol backbone + 0.256429 C16:0 chain + 0.254413 C16:1 chain  (cytoplasm)
   Note: NOTES: pseudo-reaction part of the SLIMEr formalism (PR #112); units in mg/gDWh

3539. 1-phosphatidyl-1D-myo-inositol (1-16:1, 2-16:1) [cytoplasm] SLIME rxn
   1-phosphatidyl-1D-myo-inositol (1-16:1, 2-16:1) -> 0.807012 1-phosphatidyl-1D-myo-inositol backbone + 0.508826 C16:1 chain  (cytoplasm)
   Note: NOTES: pseudo-reaction part of the SLIMEr formalism (PR #112); units in mg/gDWh

3540. 1-phosphatidyl-1D-myo-inositol (1-18:1, 2-16:1) [cytoplasm] SLIME rxn
   1-phosphatidyl-1D-myo-inositol (1-18:1, 2-16:1) -> 0.835066 1-phosphatidyl-1D-myo-inositol backbone + 0.254413 C16:1 chain + 0.282467 C18:1 chain  (cytoplasm)
   Note: NOTES: pseudo-reaction part of the SLIMEr formalism (PR #112); units in mg/gDWh

3541. 1-phosphatidyl-1D-myo-inositol (1-16:0, 2-18:1) [cytoplasm] SLIME rxn
   1-phosphatidyl-1D-myo-inositol (1-16:0, 2-18:1) -> 0.837082 1-phosphatidyl-1D-myo-inositol backbone + 0.256429 C16:0 chain + 0.282467 C18:1 chain  (cytoplasm)
   Note: NOTES: pseudo-reaction part of the SLIMEr formalism (PR #112); units in mg/gDWh

3542. 1-phosphatidyl-1D-myo-inositol (1-16:1, 2-18:1) [cytoplasm] SLIME rxn
   1-phosphatidyl-1D-myo-inositol (1-16:1, 2-18:1) -> 0.835066 1-phosphatidyl-1D-myo-inositol backbone + 0.254413 C16:1 chain + 0.282467 C18:1 chain  (cytoplasm)
   Note: NOTES: pseudo-reaction part of the SLIMEr formalism (PR #112); units in mg/gDWh

3543. 1-phosphatidyl-1D-myo-inositol (1-18:1, 2-18:1) [cytoplasm] SLIME rxn
   1-phosphatidyl-1D-myo-inositol (1-18:1, 2-18:1) -> 0.86312 1-phosphatidyl-1D-myo-inositol backbone + 0.564934 C18:1 chain  (cytoplasm)
   Note: NOTES: pseudo-reaction part of the SLIMEr formalism (PR #112); units in mg/gDWh

3544. ergosteryl palmitoleate [endoplasmic reticulum membrane] SLIME rxn
   ergosteryl palmitoleate [endoplasmic reticulum membrane] -> 0.633054 ergosterol ester backbone [endoplasmic reticulum membrane] + 0.254413 C16:1 chain [cytoplasm]
   Note: NOTES: pseudo-reaction part of the SLIMEr formalism (PR #112); units in mg/gDWh

3545. ergosterol ester transport, ER membrane-cytoplasm
   ergosterol ester backbone [endoplasmic reticulum membrane] -> ergosterol ester backbone [cytoplasm]
   Note: NOTES: pseudo-reaction part of the SLIMEr formalism (PR #112); units in mg/gDWh

3546. ergosterol ester transport, ER membrane-cytoplasm (reversible)
   ergosterol ester backbone [cytoplasm] -> ergosterol ester backbone [endoplasmic reticulum membrane]
   Note: NOTES: pseudo-reaction part of the SLIMEr formalism (PR #112); units in mg/gDWh

3547. ergosteryl oleate [endoplasmic reticulum membrane] SLIME rxn
   ergosteryl oleate [endoplasmic reticulum membrane] -> 0.661108 ergosterol ester backbone [endoplasmic reticulum membrane] + 0.282467 C18:1 chain [cytoplasm]
   Note: NOTES: pseudo-reaction part of the SLIMEr formalism (PR #112); units in mg/gDWh

3548. palmitate [cytoplasm] SLIME rxn
   palmitate -> 0.255421 fatty acid backbone + 0.256429 C16:0 chain  (cytoplasm)
   Note: NOTES: pseudo-reaction part of the SLIMEr formalism (PR #112); units in mg/gDWh

3549. phosphatidylcholine (1-16:0, 2-16:1) [endoplasmic reticulum membrane] SLIME rxn
   phosphatidylcholine (1-16:0, 2-16:1) [endoplasmic reticulum membrane] -> 0.732035 phosphatidylcholine backbone [endoplasmic reticulum membrane] + 0.256429 C16:0 chain [cytoplasm] + 0.254413 C16:1 chain [cytoplasm]
   Note: NOTES: pseudo-reaction part of the SLIMEr formalism (PR #112); units in mg/gDWh

3550. phosphatidylcholine transport, ER membrane-cytoplasm
   phosphatidylcholine backbone [endoplasmic reticulum membrane] -> phosphatidylcholine backbone [cytoplasm]
   Note: NOTES: pseudo-reaction part of the SLIMEr formalism (PR #112); units in mg/gDWh

3551. phosphatidylcholine transport, ER membrane-cytoplasm (reversible)
   phosphatidylcholine backbone [cytoplasm] -> phosphatidylcholine backbone [endoplasmic reticulum membrane]
   Note: NOTES: pseudo-reaction part of the SLIMEr formalism (PR #112); units in mg/gDWh

3552. phosphatidylcholine (1-16:1, 2-16:1) [endoplasmic reticulum membrane] SLIME rxn
   phosphatidylcholine (1-16:1, 2-16:1) [endoplasmic reticulum membrane] -> 0.730019 phosphatidylcholine backbone [endoplasmic reticulum membrane] + 0.508826 C16:1 chain [cytoplasm]
   Note: NOTES: pseudo-reaction part of the SLIMEr formalism (PR #112); units in mg/gDWh

3553. phosphatidylcholine (1-18:0, 2-16:1) [endoplasmic reticulum membrane] SLIME rxn
   phosphatidylcholine (1-18:0, 2-16:1) [endoplasmic reticulum membrane] -> 0.744089 phosphatidylcholine backbone [endoplasmic reticulum membrane] + 0.254413 C16:1 chain [cytoplasm] + 0.284483 C18:0 chain [cytoplasm]
   Note: NOTES: pseudo-reaction part of the SLIMEr formalism (PR #112); units in mg/gDWh

3554. phosphatidylcholine (1-18:1, 2-16:1) [endoplasmic reticulum membrane] SLIME rxn
   phosphatidylcholine (1-18:1, 2-16:1) [endoplasmic reticulum membrane] -> 0.742074 phosphatidylcholine backbone [endoplasmic reticulum membrane] + 0.254413 C16:1 chain [cytoplasm] + 0.282467 C18:1 chain [cytoplasm]
   Note: NOTES: pseudo-reaction part of the SLIMEr formalism (PR #112); units in mg/gDWh

3555. phosphatidylcholine (1-16:0, 2-18:1) [endoplasmic reticulum membrane] SLIME rxn
   phosphatidylcholine (1-16:0, 2-18:1) [endoplasmic reticulum membrane] -> 0.760089 phosphatidylcholine backbone [endoplasmic reticulum membrane] + 0.256429 C16:0 chain [cytoplasm] + 0.282467 C18:1 chain [cytoplasm]
   Note: NOTES: pseudo-reaction part of the SLIMEr formalism (PR #112); units in mg/gDWh

3556. phosphatidylcholine (1-16:1, 2-18:1) [endoplasmic reticulum membrane] SLIME rxn
   phosphatidylcholine (1-16:1, 2-18:1) [endoplasmic reticulum membrane] -> 0.758073 phosphatidylcholine backbone [endoplasmic reticulum membrane] + 0.254413 C16:1 chain [cytoplasm] + 0.282467 C18:1 chain [cytoplasm]
   Note: NOTES: pseudo-reaction part of the SLIMEr formalism (PR #112); units in mg/gDWh

3557. phosphatidylcholine (1-18:0, 2-18:1) [endoplasmic reticulum membrane] SLIME rxn
   phosphatidylcholine (1-18:0, 2-18:1) [endoplasmic reticulum membrane] -> 0.772143 phosphatidylcholine backbone [endoplasmic reticulum membrane] + 0.284483 C18:0 chain [cytoplasm] + 0.282467 C18:1 chain [cytoplasm]
   Note: NOTES: pseudo-reaction part of the SLIMEr formalism (PR #112); units in mg/gDWh

3558. phosphatidylcholine (1-18:1, 2-18:1) [endoplasmic reticulum membrane] SLIME rxn
   phosphatidylcholine (1-18:1, 2-18:1) [endoplasmic reticulum membrane] -> 0.770127 phosphatidylcholine backbone [endoplasmic reticulum membrane] + 0.564934 C18:1 chain [cytoplasm]
   Note: NOTES: pseudo-reaction part of the SLIMEr formalism (PR #112); units in mg/gDWh

3559. triglyceride (1-16:0, 2-16:1, 3-16:0) [endoplasmic reticulum membrane] SLIME rxn
   triglyceride (1-16:0, 2-16:1, 3-16:0) [endoplasmic reticulum membrane] -> 0.80532 triglyceride backbone [endoplasmic reticulum membrane] + 0.512858 C16:0 chain [cytoplasm] + 0.254413 C16:1 chain [cytoplasm]
   Note: NOTES: pseudo-reaction part of the SLIMEr formalism (PR #112); units in mg/gDWh

3560. triglyceride transport, ER membrane-cytoplasm
   triglyceride backbone [endoplasmic reticulum membrane] -> triglyceride backbone [cytoplasm]
   Note: NOTES: pseudo-reaction part of the SLIMEr formalism (PR #112); units in mg/gDWh

3561. triglyceride transport, ER membrane-cytoplasm (reversible)
   triglyceride backbone [cytoplasm] -> triglyceride backbone [endoplasmic reticulum membrane]
   Note: NOTES: pseudo-reaction part of the SLIMEr formalism (PR #112); units in mg/gDWh

3562. triglyceride (1-16:0, 2-18:1, 3-16:0) [endoplasmic reticulum membrane] SLIME rxn
   triglyceride (1-16:0, 2-18:1, 3-16:0) [endoplasmic reticulum membrane] -> 0.833373 triglyceride backbone [endoplasmic reticulum membrane] + 0.512858 C16:0 chain [cytoplasm] + 0.282467 C18:1 chain [cytoplasm]
   Note: NOTES: pseudo-reaction part of the SLIMEr formalism (PR #112); units in mg/gDWh

3563. triglyceride (1-16:1, 2-16:1, 3-16:0) [endoplasmic reticulum membrane] SLIME rxn
   triglyceride (1-16:1, 2-16:1, 3-16:0) [endoplasmic reticulum membrane] -> 0.803304 triglyceride backbone [endoplasmic reticulum membrane] + 0.256429 C16:0 chain [cytoplasm] + 0.508826 C16:1 chain [cytoplasm]
   Note: NOTES: pseudo-reaction part of the SLIMEr formalism (PR #112); units in mg/gDWh

3564. triglyceride (1-16:1, 2-18:1, 3-16:0) [endoplasmic reticulum membrane] SLIME rxn
   triglyceride (1-16:1, 2-18:1, 3-16:0) [endoplasmic reticulum membrane] -> 0.831358 triglyceride backbone [endoplasmic reticulum membrane] + 0.256429 C16:0 chain [cytoplasm] + 0.254413 C16:1 chain [cytoplasm] + 0.282467 C18:1 chain [cytoplasm]
   Note: NOTES: pseudo-reaction part of the SLIMEr formalism (PR #112); units in mg/gDWh

3565. triglyceride (1-18:0, 2-16:1, 3-16:0) [endoplasmic reticulum membrane] SLIME rxn
   triglyceride (1-18:0, 2-16:1, 3-16:0) [endoplasmic reticulum membrane] -> 0.833373 triglyceride backbone [endoplasmic reticulum membrane] + 0.256429 C16:0 chain [cytoplasm] + 0.254413 C16:1 chain [cytoplasm] + 0.284483 C18:0 chain [cytoplasm]
   Note: NOTES: pseudo-reaction part of the SLIMEr formalism (PR #112); units in mg/gDWh

3566. triglyceride (1-18:0, 2-18:1, 3-16:0) [endoplasmic reticulum membrane] SLIME rxn
   triglyceride (1-18:0, 2-18:1, 3-16:0) [endoplasmic reticulum membrane] -> 0.861427 triglyceride backbone [endoplasmic reticulum membrane] + 0.256429 C16:0 chain [cytoplasm] + 0.284483 C18:0 chain [cytoplasm] + 0.282467 C18:1 chain [cytoplasm]
   Note: NOTES: pseudo-reaction part of the SLIMEr formalism (PR #112); units in mg/gDWh

3567. triglyceride (1-18:1, 2-16:1, 3-16:0) [endoplasmic reticulum membrane] SLIME rxn
   triglyceride (1-18:1, 2-16:1, 3-16:0) [endoplasmic reticulum membrane] -> 0.831358 triglyceride backbone [endoplasmic reticulum membrane] + 0.256429 C16:0 chain [cytoplasm] + 0.254413 C16:1 chain [cytoplasm] + 0.282467 C18:1 chain [cytoplasm]
   Note: NOTES: pseudo-reaction part of the SLIMEr formalism (PR #112); units in mg/gDWh

3568. triglyceride (1-18:1, 2-18:1, 3-16:0) [endoplasmic reticulum membrane] SLIME rxn
   triglyceride (1-18:1, 2-18:1, 3-16:0) [endoplasmic reticulum membrane] -> 0.859411 triglyceride backbone [endoplasmic reticulum membrane] + 0.256429 C16:0 chain [cytoplasm] + 0.564934 C18:1 chain [cytoplasm]
   Note: NOTES: pseudo-reaction part of the SLIMEr formalism (PR #112); units in mg/gDWh

3569. triglyceride (1-16:0, 2-16:1, 3-16:1) [endoplasmic reticulum membrane] SLIME rxn
   triglyceride (1-16:0, 2-16:1, 3-16:1) [endoplasmic reticulum membrane] -> 0.803304 triglyceride backbone [endoplasmic reticulum membrane] + 0.256429 C16:0 chain [cytoplasm] + 0.508826 C16:1 chain [cytoplasm]
   Note: NOTES: pseudo-reaction part of the SLIMEr formalism (PR #112); units in mg/gDWh

3570. triglyceride (1-16:0, 2-18:1, 3-16:1) [endoplasmic reticulum membrane] SLIME rxn
   triglyceride (1-16:0, 2-18:1, 3-16:1) [endoplasmic reticulum membrane] -> 0.831358 triglyceride backbone [endoplasmic reticulum membrane] + 0.256429 C16:0 chain [cytoplasm] + 0.254413 C16:1 chain [cytoplasm] + 0.282467 C18:1 chain [cytoplasm]
   Note: NOTES: pseudo-reaction part of the SLIMEr formalism (PR #112); units in mg/gDWh

3571. triglyceride (1-16:1, 2-16:1, 3-16:1) [endoplasmic reticulum membrane] SLIME rxn
   triglyceride (1-16:1, 2-16:1, 3-16:1) [endoplasmic reticulum membrane] -> 0.801288 triglyceride backbone [endoplasmic reticulum membrane] + 0.763239 C16:1 chain [cytoplasm]
   Note: NOTES: pseudo-reaction part of the SLIMEr formalism (PR #112); units in mg/gDWh

3572. triglyceride (1-16:1, 2-18:1, 3-16:1) [endoplasmic reticulum membrane] SLIME rxn
   triglyceride (1-16:1, 2-18:1, 3-16:1) [endoplasmic reticulum membrane] -> 0.829342 triglyceride backbone [endoplasmic reticulum membrane] + 0.508826 C16:1 chain [cytoplasm] + 0.282467 C18:1 chain [cytoplasm]
   Note: NOTES: pseudo-reaction part of the SLIMEr formalism (PR #112); units in mg/gDWh

3573. triglyceride (1-18:0, 2-16:1, 3-16:1) [endoplasmic reticulum membrane] SLIME rxn
   triglyceride (1-18:0, 2-16:1, 3-16:1) [endoplasmic reticulum membrane] -> 0.831358 triglyceride backbone [endoplasmic reticulum membrane] + 0.508826 C16:1 chain [cytoplasm] + 0.284483 C18:0 chain [cytoplasm]
   Note: NOTES: pseudo-reaction part of the SLIMEr formalism (PR #112); units in mg/gDWh

3574. triglyceride (1-18:0, 2-18:1, 3-16:1) [endoplasmic reticulum membrane] SLIME rxn
   triglyceride (1-18:0, 2-18:1, 3-16:1) [endoplasmic reticulum membrane] -> 0.859411 triglyceride backbone [endoplasmic reticulum membrane] + 0.254413 C16:1 chain [cytoplasm] + 0.284483 C18:0 chain [cytoplasm] + 0.282467 C18:1 chain [cytoplasm]
   Note: NOTES: pseudo-reaction part of the SLIMEr formalism (PR #112); units in mg/gDWh

3575. triglyceride (1-18:1, 2-16:1, 3-16:1) [endoplasmic reticulum membrane] SLIME rxn
   triglyceride (1-18:1, 2-16:1, 3-16:1) [endoplasmic reticulum membrane] -> 0.829342 triglyceride backbone [endoplasmic reticulum membrane] + 0.508826 C16:1 chain [cytoplasm] + 0.282467 C18:1 chain [cytoplasm]
   Note: NOTES: pseudo-reaction part of the SLIMEr formalism (PR #112); units in mg/gDWh

3576. triglyceride (1-18:1, 2-18:1, 3-16:1) [endoplasmic reticulum membrane] SLIME rxn
   triglyceride (1-18:1, 2-18:1, 3-16:1) [endoplasmic reticulum membrane] -> 0.857395 triglyceride backbone [endoplasmic reticulum membrane] + 0.254413 C16:1 chain [cytoplasm] + 0.564934 C18:1 chain [cytoplasm]
   Note: NOTES: pseudo-reaction part of the SLIMEr formalism (PR #112); units in mg/gDWh

3577. triglyceride (1-16:0, 2-16:1, 3-18:0) [endoplasmic reticulum membrane] SLIME rxn
   triglyceride (1-16:0, 2-16:1, 3-18:0) [endoplasmic reticulum membrane] -> 0.833373 triglyceride backbone [endoplasmic reticulum membrane] + 0.256429 C16:0 chain [cytoplasm] + 0.254413 C16:1 chain [cytoplasm] + 0.284483 C18:0 chain [cytoplasm]
   Note: NOTES: pseudo-reaction part of the SLIMEr formalism (PR #112); units in mg/gDWh

3578. triglyceride (1-16:0, 2-18:1, 3-18:0) [endoplasmic reticulum membrane] SLIME rxn
   triglyceride (1-16:0, 2-18:1, 3-18:0) [endoplasmic reticulum membrane] -> 0.861427 triglyceride backbone [endoplasmic reticulum membrane] + 0.256429 C16:0 chain [cytoplasm] + 0.284483 C18:0 chain [cytoplasm] + 0.282467 C18:1 chain [cytoplasm]
   Note: NOTES: pseudo-reaction part of the SLIMEr formalism (PR #112); units in mg/gDWh

3579. triglyceride (1-16:1, 2-16:1, 3-18:0) [endoplasmic reticulum membrane] SLIME rxn
   triglyceride (1-16:1, 2-16:1, 3-18:0) [endoplasmic reticulum membrane] -> 0.831358 triglyceride backbone [endoplasmic reticulum membrane] + 0.508826 C16:1 chain [cytoplasm] + 0.284483 C18:0 chain [cytoplasm]
   Note: NOTES: pseudo-reaction part of the SLIMEr formalism (PR #112); units in mg/gDWh

3580. triglyceride (1-16:1, 2-18:1, 3-18:0) [endoplasmic reticulum membrane] SLIME rxn
   triglyceride (1-16:1, 2-18:1, 3-18:0) [endoplasmic reticulum membrane] -> 0.859411 triglyceride backbone [endoplasmic reticulum membrane] + 0.254413 C16:1 chain [cytoplasm] + 0.284483 C18:0 chain [cytoplasm] + 0.282467 C18:1 chain [cytoplasm]
   Note: NOTES: pseudo-reaction part of the SLIMEr formalism (PR #112); units in mg/gDWh

3581. triglyceride (1-18:0, 2-16:1, 3-18:0) [endoplasmic reticulum membrane] SLIME rxn
   triglyceride (1-18:0, 2-16:1, 3-18:0) [endoplasmic reticulum membrane] -> 0.861427 triglyceride backbone [endoplasmic reticulum membrane] + 0.254413 C16:1 chain [cytoplasm] + 0.568965 C18:0 chain [cytoplasm]
   Note: NOTES: pseudo-reaction part of the SLIMEr formalism (PR #112); units in mg/gDWh

3582. triglyceride (1-18:0, 2-18:1, 3-18:0) [endoplasmic reticulum membrane] SLIME rxn
   triglyceride (1-18:0, 2-18:1, 3-18:0) [endoplasmic reticulum membrane] -> 0.889481 triglyceride backbone [endoplasmic reticulum membrane] + 0.568965 C18:0 chain [cytoplasm] + 0.282467 C18:1 chain [cytoplasm]
   Note: NOTES: pseudo-reaction part of the SLIMEr formalism (PR #112); units in mg/gDWh

3583. triglyceride (1-18:1, 2-16:1, 3-18:0) [endoplasmic reticulum membrane] SLIME rxn
   triglyceride (1-18:1, 2-16:1, 3-18:0) [endoplasmic reticulum membrane] -> 0.859411 triglyceride backbone [endoplasmic reticulum membrane] + 0.254413 C16:1 chain [cytoplasm] + 0.284483 C18:0 chain [cytoplasm] + 0.282467 C18:1 chain [cytoplasm]
   Note: NOTES: pseudo-reaction part of the SLIMEr formalism (PR #112); units in mg/gDWh

3584. triglyceride (1-18:1, 2-18:1, 3-18:0) [endoplasmic reticulum membrane] SLIME rxn
   triglyceride (1-18:1, 2-18:1, 3-18:0) [endoplasmic reticulum membrane] -> 0.887465 triglyceride backbone [endoplasmic reticulum membrane] + 0.284483 C18:0 chain [cytoplasm] + 0.564934 C18:1 chain [cytoplasm]
   Note: NOTES: pseudo-reaction part of the SLIMEr formalism (PR #112); units in mg/gDWh

3585. triglyceride (1-16:0, 2-16:1, 3-18:1) [endoplasmic reticulum membrane] SLIME rxn
   triglyceride (1-16:0, 2-16:1, 3-18:1) [endoplasmic reticulum membrane] -> 0.831358 triglyceride backbone [endoplasmic reticulum membrane] + 0.256429 C16:0 chain [cytoplasm] + 0.254413 C16:1 chain [cytoplasm] + 0.282467 C18:1 chain [cytoplasm]
   Note: NOTES: pseudo-reaction part of the SLIMEr formalism (PR #112); units in mg/gDWh

3586. triglyceride (1-16:0, 2-18:1, 3-18:1) [endoplasmic reticulum membrane] SLIME rxn
   triglyceride (1-16:0, 2-18:1, 3-18:1) [endoplasmic reticulum membrane] -> 0.859411 triglyceride backbone [endoplasmic reticulum membrane] + 0.256429 C16:0 chain [cytoplasm] + 0.564934 C18:1 chain [cytoplasm]
   Note: NOTES: pseudo-reaction part of the SLIMEr formalism (PR #112); units in mg/gDWh

3587. triglyceride (1-16:1, 2-16:1, 3-18:1) [endoplasmic reticulum membrane] SLIME rxn
   triglyceride (1-16:1, 2-16:1, 3-18:1) [endoplasmic reticulum membrane] -> 0.829342 triglyceride backbone [endoplasmic reticulum membrane] + 0.508826 C16:1 chain [cytoplasm] + 0.282467 C18:1 chain [cytoplasm]
   Note: NOTES: pseudo-reaction part of the SLIMEr formalism (PR #112); units in mg/gDWh

3588. triglyceride (1-16:1, 2-18:1, 3-18:1) [endoplasmic reticulum membrane] SLIME rxn
   triglyceride (1-16:1, 2-18:1, 3-18:1) [endoplasmic reticulum membrane] -> 0.857395 triglyceride backbone [endoplasmic reticulum membrane] + 0.254413 C16:1 chain [cytoplasm] + 0.564934 C18:1 chain [cytoplasm]
   Note: NOTES: pseudo-reaction part of the SLIMEr formalism (PR #112); units in mg/gDWh

3589. triglyceride (1-18:0, 2-16:1, 3-18:1) [endoplasmic reticulum membrane] SLIME rxn
   triglyceride (1-18:0, 2-16:1, 3-18:1) [endoplasmic reticulum membrane] -> 0.859411 triglyceride backbone [endoplasmic reticulum membrane] + 0.254413 C16:1 chain [cytoplasm] + 0.284483 C18:0 chain [cytoplasm] + 0.282467 C18:1 chain [cytoplasm]
   Note: NOTES: pseudo-reaction part of the SLIMEr formalism (PR #112); units in mg/gDWh

3590. triglyceride (1-18:0, 2-18:1, 3-18:1) [endoplasmic reticulum membrane] SLIME rxn
   triglyceride (1-18:0, 2-18:1, 3-18:1) [endoplasmic reticulum membrane] -> 0.887465 triglyceride backbone [endoplasmic reticulum membrane] + 0.284483 C18:0 chain [cytoplasm] + 0.564934 C18:1 chain [cytoplasm]
   Note: NOTES: pseudo-reaction part of the SLIMEr formalism (PR #112); units in mg/gDWh

3591. triglyceride (1-18:1, 2-16:1, 3-18:1) [endoplasmic reticulum membrane] SLIME rxn
   triglyceride (1-18:1, 2-16:1, 3-18:1) [endoplasmic reticulum membrane] -> 0.857395 triglyceride backbone [endoplasmic reticulum membrane] + 0.254413 C16:1 chain [cytoplasm] + 0.564934 C18:1 chain [cytoplasm]
   Note: NOTES: pseudo-reaction part of the SLIMEr formalism (PR #112); units in mg/gDWh

3592. triglyceride (1-18:1, 2-18:1, 3-18:1) [endoplasmic reticulum membrane] SLIME rxn
   triglyceride (1-18:1, 2-18:1, 3-18:1) [endoplasmic reticulum membrane] -> 0.885449 triglyceride backbone [endoplasmic reticulum membrane] + 0.8474 C18:1 chain [cytoplasm]
   Note: NOTES: pseudo-reaction part of the SLIMEr formalism (PR #112); units in mg/gDWh

3593. (1->3)-beta-D-glucan transport
   (1->3)-beta-D-glucan [cell envelope] -> (1->3)-beta-D-glucan [cytoplasm]

3594. (1->3)-beta-D-glucan transport (reversible)
   (1->3)-beta-D-glucan [cytoplasm] -> (1->3)-beta-D-glucan [cell envelope]

3595. 1D-myo-inositol 1-phosphate transport
   1D-myo-inositol 1-phosphate [endoplasmic reticulum] -> 1D-myo-inositol 1-phosphate [cytoplasm]

3596. 1D-myo-inositol 1-phosphate transport (reversible)
   1D-myo-inositol 1-phosphate [cytoplasm] -> 1D-myo-inositol 1-phosphate [endoplasmic reticulum]

3597. 2-dehydro-3-deoxy-D-arabino-heptonate7-phohsphate transport
   7-phospho-2-dehydro-3-deoxy-D-arabino-heptonic acid [cytoplasm] -> 7-phospho-2-dehydro-3-deoxy-D-arabino-heptonic acid [mitochondrion]

3598. 2-dehydro-3-deoxy-D-arabino-heptonate7-phohsphate transport (reversible)
   7-phospho-2-dehydro-3-deoxy-D-arabino-heptonic acid [mitochondrion] -> 7-phospho-2-dehydro-3-deoxy-D-arabino-heptonic acid [cytoplasm]

3599. 2-dehydropantoate transport
   2-dehydropantoate [cytoplasm] -> 2-dehydropantoate [mitochondrion]

3600. 2-dehydropantoate transport (reversible)
   2-dehydropantoate [mitochondrion] -> 2-dehydropantoate [cytoplasm]

3601. 2-isopropylmalate transport
   2-isopropylmalate [cytoplasm] -> 2-isopropylmalate [extracellular]

3602. 2-isopropylmalate transport (reversible)
   2-isopropylmalate [extracellular] -> 2-isopropylmalate [cytoplasm]

3603. 2-isopropylmalate transport
   2-isopropylmalate [cytoplasm] -> 2-isopropylmalate [mitochondrion]
   Genes: OAC1

3604. 2-isopropylmalate transport (reversible)
   2-isopropylmalate [mitochondrion] -> 2-isopropylmalate [cytoplasm]
   Genes: OAC1

3605. 2-methyl-1-butanol transport
   2-methylbutanol [cytoplasm] -> 2-methylbutanol [extracellular]

3606. 2-methyl-1-butanol transport (reversible)
   2-methylbutanol [extracellular] -> 2-methylbutanol [cytoplasm]

3607. 2-methyl-1-butanol transport
   2-methylbutanol [cytoplasm] -> 2-methylbutanol [mitochondrion]

3608. 2-methyl-1-butanol transport (reversible)
   2-methylbutanol [mitochondrion] -> 2-methylbutanol [cytoplasm]

3609. 2-methylbutanal transport
   2-methylbutanal [cytoplasm] -> 2-methylbutanal [extracellular]

3610. 2-methylbutanal transport (reversible)
   2-methylbutanal [extracellular] -> 2-methylbutanal [cytoplasm]

3611. 2-methylbutanal transport
   2-methylbutanal [cytoplasm] -> 2-methylbutanal [mitochondrion]

3612. 2-methylbutanal transport (reversible)
   2-methylbutanal [mitochondrion] -> 2-methylbutanal [cytoplasm]

3613. 2-methylpropanal transport
   isobutyraldehyde [cytoplasm] -> isobutyraldehyde [extracellular]

3614. 2-methylpropanal transport (reversible)
   isobutyraldehyde [extracellular] -> isobutyraldehyde [cytoplasm]

3615. 2-methylpropanal transport
   isobutyraldehyde [cytoplasm] -> isobutyraldehyde [mitochondrion]

3616. 2-methylpropanal transport (reversible)
   isobutyraldehyde [mitochondrion] -> isobutyraldehyde [cytoplasm]

3617. 2-phenylethanol transport
   2-phenylethanol [extracellular] -> 2-phenylethanol [cytoplasm]

3618. 2-phenylethanol transport (reversible)
   2-phenylethanol [cytoplasm] -> 2-phenylethanol [extracellular]

3619. 2-phenylethanol transport (reversible)
   2-phenylethanol [cytoplasm] -> 2-phenylethanol [mitochondrion]

3620. 2-phenylethanol transport
   2-phenylethanol [mitochondrion] -> 2-phenylethanol [cytoplasm]

3621. 3-carboxy-4-methyl-2-oxopentanoate transport
   (2S)-2-isopropyl-3-oxosuccinate [cytoplasm] -> (2S)-2-isopropyl-3-oxosuccinate [mitochondrion]

3622. 3-carboxy-4-methyl-2-oxopentanoate transport (reversible)
   (2S)-2-isopropyl-3-oxosuccinate [mitochondrion] -> (2S)-2-isopropyl-3-oxosuccinate [cytoplasm]

3623. 3-methyl-2-oxopentanoate transport
   (S)-3-methyl-2-oxopentanoate [cytoplasm] -> (S)-3-methyl-2-oxopentanoate [mitochondrion]

3624. 3-methyl-2-oxopentanoate transport (reversible)
   (S)-3-methyl-2-oxopentanoate [mitochondrion] -> (S)-3-methyl-2-oxopentanoate [cytoplasm]

3625. 3-methyl-oxopentanoate trasport (reversible)
   (S)-3-methyl-2-oxopentanoate [cytoplasm] -> (S)-3-methyl-2-oxopentanoate [extracellular]

3626. 3-methyl-oxopentanoate trasport
   (S)-3-methyl-2-oxopentanoate [extracellular] -> (S)-3-methyl-2-oxopentanoate [cytoplasm]

3627. 3-methylbutanal transport
   3-methylbutanal [cytoplasm] -> 3-methylbutanal [extracellular]
   Note: NOTES: MetaNetX ID curated (PR #220)

3628. 3-methylbutanal transport (reversible)
   3-methylbutanal [extracellular] -> 3-methylbutanal [cytoplasm]
   Note: NOTES: MetaNetX ID curated (PR #220)

3629. 3-methylbutanal transport
   3-methylbutanal [cytoplasm] -> 3-methylbutanal [mitochondrion]
   Note: NOTES: MetaNetX ID curated (PR #220)

3630. 3-methylbutanal transport (reversible)
   3-methylbutanal [mitochondrion] -> 3-methylbutanal [cytoplasm]
   Note: NOTES: MetaNetX ID curated (PR #220)

3631. 3-octaprenyl-4-hydroxybenzoate transport
   3-hexaprenyl-4-hydroxybenzoic acid [cytoplasm] -> 3-hexaprenyl-4-hydroxybenzoic acid [mitochondrion]

3632. 3-octaprenyl-4-hydroxybenzoate transport (reversible)
   3-hexaprenyl-4-hydroxybenzoic acid [mitochondrion] -> 3-hexaprenyl-4-hydroxybenzoic acid [cytoplasm]

3633. 3-hexaprenyl-4,5-dihydroxybenzoate hydroxylase (arm)
   3-hexaprenyl-4-hydroxybenzoic acid + 0.5 oxygen -> pmet_r_0043  (cytoplasm)
   Genes: YAH1 or ARH1

3634. 4-hydroxy-2-oxoglutarate transport
   4-hydroxy-2-oxoglutarate [cytoplasm] -> 4-hydroxy-2-oxoglutarate [mitochondrion]

3635. 4-hydroxy-2-oxoglutarate transport (reversible)
   4-hydroxy-2-oxoglutarate [mitochondrion] -> 4-hydroxy-2-oxoglutarate [cytoplasm]

3636. 4-hydroxy-2-oxoglutarate transport
   4-hydroxy-2-oxoglutarate [cytoplasm] -> 4-hydroxy-2-oxoglutarate [peroxisome]

3637. 4-hydroxy-2-oxoglutarate transport (reversible)
   4-hydroxy-2-oxoglutarate [peroxisome] -> 4-hydroxy-2-oxoglutarate [cytoplasm]

3638. 5'-nucleotidase (dCMP)
   dCMP + H2O -> deoxycytidine + phosphate  (cytoplasm)

3639. 7,8-diaminononanoate transport
   7,8-diaminononanoate [extracellular] -> 7,8-diaminononanoate [cytoplasm]

3640. 7,8-diaminononanoate transport (reversible)
   7,8-diaminononanoate [cytoplasm] -> 7,8-diaminononanoate [extracellular]

3641. ceramide transport
   ceramide-1 (C24) [Golgi] -> ceramide-1 (C24) [endoplasmic reticulum]

3642. ceramide transport (reversible)
   ceramide-1 (C24) [endoplasmic reticulum] -> ceramide-1 (C24) [Golgi]

3643. ceramide-1 (C24) [Golgi] SLIME rxn
   ceramide-1 (C24) [Golgi] -> 0.652142 ceramide backbone [Golgi] + 0.284483 C18:0 chain [cytoplasm] + 0.368644 C24:0 chain [cytoplasm]
   Note: NOTES: pseudo-reaction part of the SLIMEr formalism (PR #112); units in mg/gDWh

3644. ceramide transport
   ceramide-2 (C24) [Golgi] -> ceramide-2 (C24) [endoplasmic reticulum]

3645. ceramide transport (reversible)
   ceramide-2 (C24) [endoplasmic reticulum] -> ceramide-2 (C24) [Golgi]

3646. ceramide-2 (C24) [Golgi] SLIME rxn
   ceramide-2 (C24) [Golgi] -> 0.668141 ceramide backbone [Golgi] + 0.284483 C18:0 chain [cytoplasm] + 0.368644 C24:0 chain [cytoplasm]
   Note: NOTES: pseudo-reaction part of the SLIMEr formalism (PR #112); units in mg/gDWh

3647. ceramide transport
   ceramide-1 (C26) [Golgi] -> ceramide-1 (C26) [endoplasmic reticulum]

3648. ceramide transport (reversible)
   ceramide-1 (C26) [endoplasmic reticulum] -> ceramide-1 (C26) [Golgi]

3649. ceramide-1 (C26) [Golgi] SLIME rxn
   ceramide-1 (C26) [Golgi] -> 0.680196 ceramide backbone [Golgi] + 0.284483 C18:0 chain [cytoplasm] + 0.396698 C26:0 chain [cytoplasm]
   Note: NOTES: pseudo-reaction part of the SLIMEr formalism (PR #112); units in mg/gDWh

3650. ceramide transport
   ceramide-2 (C26) [Golgi] -> ceramide-2 (C26) [endoplasmic reticulum]

3651. ceramide transport (reversible)
   ceramide-2 (C26) [endoplasmic reticulum] -> ceramide-2 (C26) [Golgi]

3652. ceramide-2 (C26) [Golgi] SLIME rxn
   ceramide-2 (C26) [Golgi] -> 0.696195 ceramide backbone [Golgi] + 0.284483 C18:0 chain [cytoplasm] + 0.396698 C26:0 chain [cytoplasm]
   Note: NOTES: pseudo-reaction part of the SLIMEr formalism (PR #112); units in mg/gDWh